Folate biosynthesis in Pseudomonas syringae pv. phaseolicola (strain 1448A / Race 6)
Subsystem of Path2Models BMID000000141850, a genome-scale metabolic model of Pseudomonas syringae pv. phaseolicola (strain 1448A / Race 6). It holds 27 reactions and 21 genes.
The model assigns no subsystems; reactions are grouped by the KEGG pathway of their KEGG reaction, so a group may be only a fragment of its pathway. Arrows are two-way because the pipeline did not curate directions.

reaction | equation | compartment | EC | gene rule | PMID
MNXR14999_i: dihydrofolate:NAD+ oxidoreductase | H(+) + NADH(2-) + folate ⇌ dihydrofolate(2-) + NAD(+) | intracellular | 1.5.1.3 | PSPPH_4771 | -
MNXR14705_i: 5,6,7,8-tetrahydrofolate:NAD+ oxidoreductase | H(+) + NADH(2-) + dihydrofolate(2-) ⇌ (6S)-5,6,7,8-tetrahydrofolate + NAD(+) | intracellular | 1.5.1.3 | PSPPH_1072 or PSPPH_4771 | -
MNXR14706_i: 5,6,7,8-tetrahydrofolate:NAD+ oxidoreductase | 2 H(+) + 2 NADH(2-) + folate ⇌ (6S)-5,6,7,8-tetrahydrofolate + 2 NAD(+) | intracellular | 1.5.1.3 | PSPPH_4771 | -
MNXR1561_i: 5,6,7,8-tetrahydrofolate:NADP+ oxidoreductase | H(+) + dihydrofolate(2-) + NADPH ⇌ NADP(+) + (6S)-5,6,7,8-tetrahydrofolate | intracellular | 1.5.1.3 | PSPPH_1072 or PSPPH_4771 | -
MNXR2269_i: dihydrofolate:NADP+ oxidoreductase | H(+) + NADPH + folate ⇌ dihydrofolate(2-) + NADP(+) | intracellular | 1.5.1.3 | PSPPH_4771 | -
MNXR32670_i: 7,8-dihydropteroate:L-glutamate ligase (ADP-forming) | H(+) + dihydrofolate(2-) + ADP + phosphate ⇌ ATP + L-glutamate + 7,8-dihydropteroate | intracellular | 6.3.2.12, 6.3.2.17 | PSPPH_1659 | -
MNXR55231_i: 2-amino-4-hydroxy-6-hydroxymethyl-7,8-dihydropteridine-diphosphate:4-aminobenzoate 2-amino-4-hydroxydihydropteridine-6-methenyltransferase | 2-Amino-4-hydroxy-6-hydroxymethyl-7,8-dihydropteridine diphosphate + 4-aminobenzoate ⇌ diphosphate(3-) + 7,8-dihydropteroate | intracellular | 2.5.1.15 | PSPPH_4197 | -
MNXR1587_i: 2-amino-4-hydroxy-6-hydroxymethyl-7,8-dihydropteridine:4-aminobenzoate 2-amino-4-hydroxydihydropteridine-6-methenyltransferase | H2O + 7,8-dihydropteroate ⇌ 4-aminobenzoate + 2-amino-6-(hydroxymethyl)-7,8-dihydropteridin-4-ol | intracellular | 2.5.1.15 | PSPPH_4197 | -
MNXR55638_i: ATP:2-amino-4-hydroxy-6-hydroxymethyl-7,8-dihydropteridine 6'-pyrophosphotransferase | H(+) + 2-Amino-4-hydroxy-6-hydroxymethyl-7,8-dihydropteridine diphosphate + AMP ⇌ ATP + 2-amino-6-(hydroxymethyl)-7,8-dihydropteridin-4-ol | intracellular | 2.7.6.3 | PSPPH_0625 or PSPPH_0855 | -
MNXR1567_i: 2-amino-4-hydroxy-6-(D-erythro-1,2,3-trihydroxypropyl)-7,8-dihydropteridine glycolaldehyde-lyase | 7,8-dihydroneopterin ⇌ glycolaldehyde + 2-amino-6-(hydroxymethyl)-7,8-dihydropteridin-4-ol | intracellular | 4.1.2.25 | PSPPH_0624 | -
MNXR467_i: 4-amino-4-deoxychorismate pyruvate-lyase | H(+) + pyruvate + 4-aminobenzoate ⇌ 4-amino-4-deoxychorismate(1-) | intracellular | 4.1.3.38 | PSPPH_1644 | -
MNXR30623_i: chorismate:L-glutamine aminotransferase | chorismate(2-) + L-glutamine zwitterion ⇌ 4-amino-4-deoxychorismate(1-) + L-glutamate | intracellular | 2.6.1.85 | PSPPH_2051 | -
MNXR36005_i: Tetrahydrofolyl-[Glu](n):L-glutamate gamma-ligase (ADP-forming) | Tetrahydrofolyl-[Glu](n) + ATP + L-glutamate ⇌ Tetrahydrofolyl-[Glu](n) + ADP + phosphate | intracellular | 6.3.2.17 | PSPPH_1659 | -
MNXR55940_i: Tetrahydrofolate:L-glutamate gamma-ligase (ADP-forming) | ATP + (6S)-5,6,7,8-tetrahydrofolate + L-glutamate ⇌ a tetrahydrofolate-glutamate + ADP + phosphate | intracellular | 6.3.2.17 | PSPPH_1659 | -
MNXR61132_i: GTP 8,9-lyase (cyclic pyranopterin monophosphate-forming) | H2O + GTP ⇌ diphosphate(3-) + cyclic pyranopterin monophosphate hydrate | intracellular | 4.1.99.18 | PSPPH_1122 or PSPPH_2841 | -
MNXR61133_i: R09395 | cyclic pyranopterin monophosphate hydrate + 2 a sulfur acceptor ⇌ Molybdopterin | intracellular | - | PSPPH_1123 or PSPPH_1124 | -
MNXR14707_i: 5,6,7,8-tetrahydrofolate:NADP+ oxidoreductase | 2 H(+) + 2 NADPH + folate ⇌ 2 NADP(+) + (6S)-5,6,7,8-tetrahydrofolate | intracellular | 1.5.1.3 | PSPPH_4771 | -
MNXR8748_i: 7-aminomethyl-7-carbaguanine:NADP+ oxidoreductase | 3 H(+) + 7-cyano-7-deazaguanine + 2 NADPH ⇌ 7-ammoniomethyl-7-deazaguanine + 2 NADP(+) | intracellular | 1.7.1.13 | PSPPH_1862 | -
MNXR59148_i: GTP 8,9-hydrolase | H(+) + H2O + GTP ⇌ Formamidopyrimidine nucleoside triphosphate | intracellular | 3.5.4.16 | PSPPH_1071 or PSPPH_1805 | -
MNXR59764_i: formamidopyrimidine nucleoside triphosphate amidohydrolase | H2O + Formamidopyrimidine nucleoside triphosphate ⇌ 2 H(+) + formate + triaminopyrimidine triphosphate | intracellular | 3.5.4.16 | PSPPH_1071 or PSPPH_1805 | -
MNXR59765_i: 2,5-Diaminopyrimidine nucleoside triphosphate mutase | H(+) + triaminopyrimidine triphosphate ⇌ 2,5-Diamino-6-(5'-triphosphoryl-3',4'-trihydroxy-2'-oxopentyl)- amino-4-oxopyrimidine | intracellular | 3.5.4.16 | PSPPH_1071 or PSPPH_1805 | -
MNXR59688_i: 2-Amino-4-hydroxy-6-(erythro-1,2,3-trihydroxypropyl) dihydropteridine triphosphate hydrolase | H(+) + H2O + 7,8-dihydroneopterin 3'-triphosphate(4-) ⇌ 2,5-Diamino-6-(5'-triphosphoryl-3',4'-trihydroxy-2'-oxopentyl)- amino-4-oxopyrimidine | intracellular | 3.5.4.16 | PSPPH_1071 or PSPPH_1805 | -
MNXR19155_i: 7-carboxy-7-carbaguanine:ammonia ligase (ADP-forming) | H(+) + H2O + 7-cyano-7-deazaguanine + ADP + phosphate ⇌ NH4(+) + ATP + 7-carboxy-7-deazaguanine | intracellular | 6.3.4.20 | PSPPH_3763 | -
MNXR61298_i: 6-carboxy-5,6,7,8-tetrahydropterin ammonia-lyase | H(+) + 6-carboxy-5,6,7,8-tetrahydropterin ⇌ NH4(+) + 7-carboxy-7-deazaguanine | intracellular | 4.3.99.3 | PSPPH_3764 | -
MNXR603_i: 2-Amino-4-hydroxy-6-(erythro-1,2,3-trihydroxypropyl) dihydropteridine triphosphate phosphohydrolase (alkaline optimum) | 3 H2O + 7,8-dihydroneopterin 3'-triphosphate(4-) ⇌ 2 H(+) + 3 phosphate + 7,8-dihydroneopterin | intracellular | 3.1.3.1 | PSPPH_0910 or PSPPH_4180 | -
MNXR4511_i: 2-amino-4-hydroxy-6-(erythro-1,2,3-trihydroxypropyl) dihydropteridine triphosphate lyase | H(+) + triphosphate(4-) + 6-pyruvoyl-5,6,7,8-tetrahydropterin ⇌ H(+) + 7,8-dihydroneopterin 3'-triphosphate(4-) | intracellular | 4.2.3.12 | PSPPH_3130 | -
MNXR19140_i: 7,8-dihydroneopterin 3'-triphosphate acetaldehyde-lyase (6-carboxy-5,6,7,8-tetrahydropterin and triphosphate-forming) | H(+) + H2O + 7,8-dihydroneopterin 3'-triphosphate(4-) ⇌ 2 H(+) + 6-carboxy-5,6,7,8-tetrahydropterin + triphosphate(4-) + acetaldehyde | intracellular | 4.1.2.50 | PSPPH_3130 | -